COMMD5: predicted functional interactions
Reactome functional interaction network. Organism: Homo sapiens.

COMMD5 has a predicted functional interaction (classifier score) with COMMD10 (0.91), COMMD7 (0.90).